EMBL GEMs Sphingopyxis macrogoltabida 203, a genome-scale metabolic model of Sphingopyxis macrogoltabida 203: subsystems with one or two reactions
The model file names no subsystems; reactions are grouped by the subsystem or pathway that their identifiers have in BiGG, VMH, KEGG or MetaCyc, so a group may be only a fragment of its pathway.

Benzoate degradation
1. 3-oxoadipyl-CoA thiolase, EC 2.3.1.174
   CoA + 3-Oxoadipyl-CoA => Acetyl-CoA + Succinyl-CoA  (cytosol)
   Genes: WP_054724599.1

Urea cycle and metabolism of amino groups
1. 4-Aminobutyraldehyde:NAD+ oxidoreductase, EC 1.2.1.3
   4-Aminobutanal + H2O + NADP+ => 4-Aminobutanoate + 2 H+ + NADPH  (cytosol)
   Genes: WP_054732343.1

Aminosugars metabolism
1. Phosphoacetylglucosamine mutase, EC 5.4.2.3
   N-Acetyl-D-glucosamine 6-phosphate <=> N-Acetyl-D-glucosamine 1-phosphate  (cytosol)

Carbohydrate Metabolism
1. Acetolactate decarboxylase, EC 4.1.1.5
   (S)-2-Acetolactate + H+ => CO2 + R Acetoin  (cytosol)

Propanoate metabolism
1. Acetyl-CoA synthase (propionate), EC 6.2.1.17
   ATP + CoA + Propionate (n-C3:0) => AMP + Propanoyl-CoA + Diphosphate  (cytosol)
   Genes: WP_054731009.1 or WP_054734631.1 or WP_054735112.1
2. Propionyl-CoA carboxylase, EC 6.4.1.3
   ATP + Bicarbonate + Propanoyl-CoA => ADP + H+ + (S)-Methylmalonyl-CoA + Phosphate  (cytosol)
   Genes: WP_054729852.1

Nucleotides
1. Adenylate kinase (d form)
   DAMP + DATP <=> 2 DADP  (cytosol)
   Genes: WP_054732129.1
2. Sulfate adenylyltransferase, EC 2.7.7.4
   ATP + H+ + Sulfate => Adenosine 5'-phosphosulfate + Diphosphate  (cytosol)
   Genes: WP_054724731.1 and WP_054727049.1

Coenzymes and prosthetic groups
1. 4 amino 5 hydroxymethyl 2 methylpyrimidine synthetase
   5-amino-1-(5-phospho-D-ribosyl)imidazole + H2O => 4-Amino-5-hydroxymethyl-2-methylpyrimidine + Glycolaldehyde + 0.5 O2 + Phosphate  (cytosol)
   Genes: WP_054732586.1

Purine metabolism (De novo)
1. Phosphoribosylaminoimidazole carboxylase  ATP dependent
   5-amino-1-(5-phospho-D-ribosyl)imidazole + ATP + CO2 + H2O => 5-amino-1-(5-phospho-D-ribosyl)imidazole-4-carboxylate + ADP + 2 H+ + Phosphate  (cytosol)
   Genes: WP_054731654.1 and WP_082395962.1

IMP Biosynthesis
1. Phosphoribosylaminoimidazole carboxylase, EC 4.1.1.21
   5-amino-1-(5-phospho-D-ribosyl)imidazole + CO2 <=> 5-amino-1-(5-phospho-D-ribosyl)imidazole-4-carboxylate + H+  (cytosol)
   Genes: WP_054731654.1 and WP_082395962.1

Glycerolipid metabolism
1. Alcohol dehydrogenase  glycerol  NADP, EC 1.1.1.72
   D-Glyceraldehyde + H+ + NADPH => Glycerol + NADP+  (cytosol)
   Genes: WP_054727409.1 or WP_054731962.1
2. D-Glyceraldehyde dehydrogenase, EC 1.2.1.3
   D-Glyceraldehyde + H2O + NAD+ => (R)-Glycerate + 2 H+ + NADH  (cytosol)
   Genes: WP_054732343.1 or WP_082396384.1

Redox Metabolism
1. Aldehyde dehydrogenase  formaldehyde  NAD, EC 1.2.1.46
   Formaldehyde + H2O + NAD+ => Formate + 2 H+ + NADH  (cytosol)
   Genes: WP_054731669.1 or WP_082396384.1

Urea cycle/amino group metabolism
1. Arginase, EC 3.5.3.1
   L-Arginine + H2O => Ornithine + Urea  (cytosol)
   Genes: WP_054724725.1

Alternate Carbon and Nitrogen source, Amines and Polyamines Metabolism
1. Betaine-aldehyde dehydrogenase, EC 1.2.1.8
   Betaine aldehyde + H2O + NADP+ => Glycine betaine + 2 H+ + NADPH  (cytosol)
   Genes: WP_054735412.1
2. CHOLINE-SULFATASE-RXN, EC 3.1.6.6
   H2O + Choline sulfate => Choline + H+ + Sulfate  (cytosol)
   Genes: WP_054728760.1

Starch and sucrose metabolism
1. Beta-glucosidase, EC 3.2.1.74
   H2O + Cellobiose => 2 D-Glucose  (cytosol)
   Genes: WP_054729719.1
2. Alpha,alpha-trehalase, EC 3.2.1.28
   H2O + Trehalose => 2 D-Glucose  (extracellular space)
   Genes: WP_082395879.1

Cellulose Metabolism
1. Celluase
   2 H2O + Cellulose (n=6 repeating units) => 3 Cellobiose  (cytosol)

cyanophycin metabolism
1. Cyanophycinase
   2 H2O + Cyanophycin (multi-Larginyl-poli [L--aspartic acid]) polimer (n+2) => L-Arginine + L-Aspartate + Cyanophycin (multi-Larginyl-poli [L--aspartic acid]) polimer (n)  (cytosol)
   Genes: WP_054728052.1
2. Cyanophycin sinthetase
   L-Arginine + L-Aspartate + 2 ATP + Cyanophycin (multi-Larginyl-poli [L--aspartic acid]) polimer (n) => 2 ADP + 2 H+ + 2 Phosphate + Cyanophycin (multi-Larginyl-poli [L--aspartic acid]) polimer (n+2)  (cytosol)
   Genes: WP_054733421.1

Purine metabolism
1. Deoxyadenosine kinase, EC 2.7.1.76
   ATP + Deoxyadenosine => ADP + DAMP + H+  (cytosol)
2. Deoxyguanosine kinase, EC 2.7.1.113, 2.7.1.145, 2.7.1.74
   ATP + Deoxyguanosine => ADP + DGMP + H+  (cytosol)

Pyrimidine metabolism
1. DCTP deaminase, EC 3.5.4.13
   CTP + H+ + H2O => Ammonium + UTP  (cytosol)
   Genes: WP_054587467.1
2. ITP:cytidine 5'-phosphotransferase, EC 2.7.1.48
   Cytidine + ITP => CMP + H+ + IDP  (cytosol)

Folate biosynthesis
1. Dihydroneopterin aldolase
   Dihydroneopterin => Glycolaldehyde + 2 Amino 4 hydroxy 6 hydroxymethyl 7 8 dihydropteridine  (cytosol)
2. Dihydropteroate synthase
   4-Aminobenzoate + 2 Amino 4 hydroxy 6 hydroxymethyl 7 8 dihydropteridine => Dihydropteroate + H2O  (cytosol)
   Genes: WP_054727462.1

Riboflavin metabolism
1. GTP cyclohydrolase II
   GTP + 3 H2O => Formate + 2 H+ + Diphosphate + 2 5 Diamino 6 hydroxy 4 5 phosphoribosylamino pyrimidine  (cytosol)
   Genes: WP_054731869.1 or WP_054732227.1
2. Diaminohydroxyphosphoribosylaminopyrimidine deaminase
   H+ + H2O + 2 5 Diamino 6 hydroxy 4 5 phosphoribosylamino pyrimidine => 5-Amino-6-(5'-phosphoribosylamino)uracil + Ammonium  (cytosol)

Fatty acid synthesis
1. Fatty acid biosynthesis (n-C20:0)
   3 H+ + Malonyl-[acyl-carrier protein] + 2 NADPH + Octadecanoyl-ACP (n-C18:0ACP) => Acyl carrier protein + CO2 + H2O + 2 NADP+ + Eicosanoyl-ACP (n-C20:0)  (cytosol)

Methane metabolism
1. Formate dehydrogenase, EC 1.2.1.2
   Formate + NAD+ => CO2 + NADH  (cytosol)
   Genes: WP_054727884.1 and WP_082396328.1

Wood Ljungadhl Pathway
1. Formate Dehydrogenase(Ferredoxin dependent)
   CO2 + H+ + Ferredoxin (reduced form 4:2) => Formate + Ferredoxin (oxidized form 4:2)  (cytosol)
   Genes: WP_082396392.1

Phosphate and sulfur
1. FMN dependent monooxygenase  taurine
   O2 + Taurine + Flavin mononucleotide reduced => FMN + H+ + H2O + Sulfite + Aminoacetaldehyde  (cytosol)

Respiratory chain
1. FRDO, EC 1.18.1.2
   NADP+ + Reduced ferredoxin <=> H+ + NADPH + Oxidized ferredoxin  (cytosol)
   Genes: WP_054587772.1 and WP_054727007.1

Galactose metabolism
1. Beta-glucuronidase (tryptophanyl)
   H2O + Tryptophanyl-beta-D-glucuronide => D-Glucuronate + H+ + L-Tryptophan  (cytosol)
2. Glucuronosyltransferase (tryptophanyl)
   L-Tryptophan + UDP-D-glucuronate <=> UDP + Tryptophanyl-beta-D-glucuronide  (cytosol)

Putative Transporters
1. D-glucarate transport via proton symport, reversible
   D-Glucarate [extracellular space] + H+ [extracellular space] <=> D-Glucarate [cytosol] + H+ [cytosol]
   Genes: WP_054734923.1 or WP_082395689.1
2. 3-phenylpropionate transport via proton symport, reversible
   H+ [extracellular space] + Phenylpropanoate [extracellular space] <=> H+ [cytosol] + Phenylpropanoate [cytosol]
   Genes: WP_054731036.1

Glucan Metabolism
1. Glucan hydrolysis by beta-1,4- and beta-1,3 glucosidase
   3 H2O + Beta-1,3/1,4-glucan (Barley, n=4, Glc beta1->3,4 Glc) => 4 D-Glucose  (cytosol)
   Genes: WP_054729302.1 or WP_054729719.1
2. Glucan hydrolysis by beta-1,4- and beta-1,3 glucosidase
   5 H2O + Beta-1,3/1,4-glucan (Barley, n=6, Glc beta1->3,4 Glc) => 6 D-Glucose  (cytosol)
   Genes: WP_054729302.1 or WP_054729719.1

Glyoxylate and dicarboxylate metabolism
1. Glycolate oxidase, EC 1.1.3.15
   Glycolate + O2 => Glyoxylate + Hydrogen peroxide  (cytosol)
   Genes: WP_054588524.1
2. Glyoxylate oxidase
   Glyoxylate + H2O + NAD+ => 2 H+ + NADH + Oxalate  (cytosol)
   Genes: WP_054732343.1 or WP_082396384.1

Glutathione metabolism
1. Glutathione peridoxase, EC 1.11.1.9
   2 Reduced glutathione + Hydrogen peroxide => Oxidized glutathione + 2 H2O  (cytosol)
   Genes: WP_054726595.1
2. 5-Oxoproline amidohydrolase (ATP-hydrolysing) (ir), EC 3.5.2.9
   ATP + 2 H2O + 5-Oxoproline => ADP + L-Glutamate + H+ + Phosphate  (cytosol)
   Genes: WP_054729875.1

Terpenoid backbone biosynthesis
1. Hydroxymethylglutaryl-CoA lyase, EC 4.1.3.4
   Hydroxymethylglutaryl CoA => Acetoacetate + Acetyl-CoA  (cytosol)
   Genes: WP_054728590.1

Anaplerotic Pathway
1. Lactate dehydrogenase
   Menaquinol 8 + 2 Pyruvate + Dihydrolipoyl carrier protein LarG <=> 2 D-Lactate + Menaquinone 8 + Lipoyl carrier protein LarG  (cytosol)

Laminarine Metabolism
1. Laminaribiase
   H2O + Laminaribiose => 2 D-Glucose  (cytosol)
   Genes: WP_054729719.1
2. Laminarinase (extracellular)
   14 H2O + Laminarin (n=30 repeat units, beta -1,3 glc) => 15 Laminaribiose  (extracellular space)
   Genes: WP_054729302.1

Fructose and mannose metabolism
1. Mannose 1 phosphate guanylyltransferase, EC 2.7.7.13
   GTP + H+ + D-Mannose 1-phosphate => GDP-D-mannose + Diphosphate  (cytosol)
   Genes: WP_054731129.1
2. D sorbitol dehydrogenase  D fructose producing, EC 1.1.1.15
   NAD+ + D-Sorbitol => D-Fructose + H+ + NADH  (cytosol)
   Genes: WP_054734798.1

Inositol phosphate metabolism
1. Myo Inositol 1 phosphate synthase, EC 5.5.1.4
   D-Glucose 6-phosphate => 1D-myo-Inositol 1-phosphate  (cytosol)
   Genes: WP_054724018.1

1 2 Propanediol Catabolism
1. Methylmalonate-semialdehyde dehydrogenase (propanol), EC 1.2.1.87
   CoA + NAD+ + Propanal <=> H+ + NADH + Propanoyl-CoA  (cytosol)
   Genes: WP_054731974.1

Inositol Metabolism
1. Methylmalonate-semialdehyde dehydrogenase (malonic semialdehyde), EC 1.2.1.27
   CoA + Malonate semialdehyde + NAD+ => Acetyl-CoA + CO2 + NADH  (cytosol)
   Genes: WP_054731974.1

Other
1. Ammomnium proton dissociation
   H+ + Ammonia <=> Ammonium  (cytosol)
   Genes: none (spontaneous)

Biomass and maintenance functions
1. Nucleoside-triphosphatase (ATP), EC 3.6.4.9
   ATP + H2O => ADP + H+ + Phosphate  (cytosol)
   Genes: WP_054729368.1 or WP_054731232.1
2. ATP maintenance requirement, EC 3.6.1.15, 3.6.1.3, 3.6.1.5
   ATP + H2O => ADP + H+ + Phosphate  (cytosol)
   Genes: none (spontaneous)

Gluconeogenesis
1. Pyruvate dehydrogenase (lipoamide), EC 1.2.4.1
   H+ + Pyruvate + Lipoamide => CO2 + S-Acetyldihydrolipoamide  (cytosol)
   Genes: WP_039575434.1
2. Pyruvate dehydrogenase (dihydrolipoamide) reversible, EC 2.3.1.12
   CoA + S-Acetyldihydrolipoamide <=> Acetyl-CoA + Dihydrolipoamide  (cytosol)
   Genes: WP_039575432.1

Respiration
1. Polyphosphate kinase
   ATP + Diphosphate => ADP + Inorganic triphosphate  (cytosol)
   Genes: WP_054728495.1 or WP_054733493.1
2. Polyphosphate kinase
   ATP + Phosphate => ADP + Diphosphate  (cytosol)
   Genes: WP_054728495.1

Pentose and glucuronate interconversions
1. Ribitol transport in via proton symporter
   H+ [extracellular space] + Ribitol [extracellular space] => H+ [cytosol] + Ribitol [cytosol]
2. Ribitol dehydrogenase, EC 1.1.1.56
   NAD+ + Ribitol <=> H+ + NADH + D-Ribulose  (cytosol)
   Genes: WP_054725671.1 or WP_054726954.1

Secondary transporters
1. D sorbitol transport in via proton symport
   H+ [extracellular space] + D-Sorbitol [extracellular space] => H+ [cytosol] + D-Sorbitol [cytosol]
   Genes: WP_054731516.1

Oxidoreduction of electron transfer metabolites
1. Succinyl-coA reductase (NADPH), EC 1.2.1.76
   H+ + NADPH + Succinyl-CoA <=> CoA + NADP+ + Succinic semialdehyde  (cytosol)
   Genes: WP_054724418.1

FUM transport
1. Succinate:fumarate antiporter
   Succinate [cytosol] + Fumarate [extracellular space] <=> Fumarate [cytosol] + Succinate [extracellular space]

Cofactor and Prosthetic Group Metabolism
1. Hydrogen peroxide reductase (thioredoxin), EC 1.11.1.16
   Hydrogen peroxide + Reduced thioredoxin => 2 H2O + Oxidized thioredoxin  (cytosol)
   Genes: WP_054586615.1 and WP_054589003.1

Tryptophan metabolism
1. Tryptophan transaminase, EC 2.6.1.27
   2-Oxoglutarate + L-Tryptophan <=> L-Glutamate + Indolepyruvate  (cytosol)
   Genes: WP_054732992.1